Pinobanksin biosynthesis

Organism: Digitaria exilis
Source: Plant Reactome R-DEX-1119513; GO: flavonoid biosynthetic process (GO:0009813)

Inferred computationally, by protein orthology, from the curated rice pathway; names of forms and residue numbers follow that pathway's proteins.

Parent pathway: Secondary metabolism

Steps in order:

Reaction 1: malonyl-CoA+(E)-cinnamoyl-CoA->pinocembrin chalcone+coenzyme A+CO2
Reaction: 3 Mal-CoA + (E)-cinnamoyl-CoA -> pinocembrin chalcone + 3 CO2 + 4 CoA-SH
Location: cytosol
Catalyst: Homologues of chalcone synthase (LOC_OS07G11440.1), acyltransferase activity (EC 2.3)
Where:
  Mal-CoA = malonyl-CoA(5-)
  CoA-SH = coenzyme A(4-)
  Homologues of chalcone synthase (LOC_OS07G11440.1) = any of Dexi7B01G0002350, Dexi7A01G0001480, Dexi7A01G0001450, Dexi7A01G0001460, Dexi7B01G0002360, Dexi7B01G0002370, Dexi7B01G0002390, Dexi6A01G0008960, Dexi7A01G0001470, Dexi6B01G0007700
Next: step 2

Reaction 2: pinocembrin chalcone->(2S)-pinocembrin
Reaction: pinocembrin chalcone -> (2S)-pinocembrin
Location: cytosol
Catalyst: chalcone isomerase 3, chalcone isomerase activity (EC 5.5.1.6)
Where:
  chalcone isomerase 3 = any of Homologues of chalcone isomerase 3 (LOC_OS02G21520.1), Homologues of chalcone isomerase (LOC_Os03g60509.1)
  Homologues of chalcone isomerase 3 (LOC_OS02G21520.1) = any of Dexi9B01G0038340, Dexi9A01G0039360
  Homologues of chalcone isomerase (LOC_Os03g60509.1) = any of Dexi3B01G0013780, Dexi9B01G0003100, Dexi3A01G0013540, Dexi9A01G0003360

Participating genes (16): Dexi3A01G0013540, Dexi3B01G0013780, Dexi6A01G0008960, Dexi6B01G0007700, Dexi7A01G0001450, Dexi7A01G0001460, Dexi7A01G0001470, Dexi7A01G0001480, Dexi7B01G0002350, Dexi7B01G0002360, Dexi7B01G0002370, Dexi7B01G0002390, Dexi9A01G0003360, Dexi9A01G0039360, Dexi9B01G0003100, Dexi9B01G0038340